One subsystem of Path2Models BMID000000140992, a genome-scale metabolic model of Haliangium ochraceum (strain DSM 14365 / JCM 11303 / SMP-2): 2 reactions and 4 genes.
The model assigns no subsystems; reactions are grouped by the KEGG pathway of their KEGG reaction, so a group may be only a fragment of its pathway. Arrows are two-way because the pipeline did not curate directions.

1. UDP-glucose:NAD+ 6-oxidoreductase, EC 1.1.1.22
   H2O + UDP-D-glucose(2-) + 2 NAD(+) ⇌ 3 H(+) + 2 NADH(2-) + UDP-alpha-D-glucuronate(3-)  (intracellular)
   Genes: Hoch_6075 or MetaCyc_GI43_6120_MONOMER
   KEGG R00286

2. L-Gulono-1,4-lactone lactonohydrolase, EC 3.1.1.17, 3.1.1.25
   H2O + L-gulono-1,4-lactone ⇌ H(+) + L-gulonate  (intracellular)
   Genes: Hoch_5570 or MetaCyc_GI43_5615_MONOMER
   KEGG R02933

Subsystem: Ascorbate and aldarate metabolism